Coenzyme metabolism > iron-sulfur cluster assembly machinery
Hordeum vulgare, MapMan bin assignment (PLAZA 5.0)

Identifier: 7.11
Parent bin: Coenzyme metabolism
Child terms with annotated genes: Coenzyme metabolism > iron-sulfur cluster assembly machinery > plastidial SUF system (17); Coenzyme metabolism > iron-sulfur cluster assembly machinery > mitochondrial ISC system (21); Coenzyme metabolism > iron-sulfur cluster assembly machinery > cytosolic CIA system (8); Coenzyme metabolism > iron-sulfur cluster assembly machinery > plastid-to-cytosol iron-sulfur cluster transfer (1)

Coenzyme metabolism > iron-sulfur cluster assembly machinery > plastidial SUF system (17):
- Horvu_MOREX_7H01G100500
- Horvu_MOREX_4H01G206200
- Horvu_MOREX_5H01G204900
- Horvu_MOREX_3H01G030800
- Horvu_MOREX_3H01G133600
- Horvu_MOREX_4H01G155200
- Horvu_MOREX_3H01G510800
- Horvu_MOREX_5H01G181500
- Horvu_MOREX_7H01G592100
- Horvu_MOREX_4H01G122200
- Horvu_MOREX_5H01G292000
- Horvu_MOREX_7H01G096400
- Horvu_MOREX_4H01G272100
- Horvu_MOREX_7H01G284400
- Horvu_MOREX_3H01G405900
- Horvu_MOREX_4H01G283800
- Horvu_MOREX_3H01G542200

Coenzyme metabolism > iron-sulfur cluster assembly machinery > mitochondrial ISC system (21):
Horvu_MOREX_1H01G148700, Horvu_MOREX_1H01G579500, Horvu_MOREX_2H01G030300, Horvu_MOREX_2H01G128500, Horvu_MOREX_3H01G159700, Horvu_MOREX_3H01G353300, Horvu_MOREX_3H01G440600, Horvu_MOREX_3H01G466300, Horvu_MOREX_4H01G055900, Horvu_MOREX_4H01G073400, Horvu_MOREX_4H01G272700, Horvu_MOREX_4H01G345500, Horvu_MOREX_4H01G397100, Horvu_MOREX_4H01G542400, Horvu_MOREX_5H01G315800, Horvu_MOREX_5H01G358200, Horvu_MOREX_5H01G428200, Horvu_MOREX_6H01G522600, Horvu_MOREX_7H01G073700, Horvu_MOREX_7H01G181900, Horvu_MOREX_7H01G255500

Coenzyme metabolism > iron-sulfur cluster assembly machinery > cytosolic CIA system (8):
- Horvu_MOREX_7H01G663400
- Horvu_MOREX_2H01G506900
- Horvu_MOREX_5H01G590100
- Horvu_MOREX_3H01G417100
- Horvu_MOREX_6H01G320800
- Horvu_MOREX_5H01G563300
- Horvu_MOREX_7H01G611200
- Horvu_MOREX_2H01G749600

Coenzyme metabolism > iron-sulfur cluster assembly machinery > plastid-to-cytosol iron-sulfur cluster transfer (1):
Horvu_MOREX_5H01G461800
